Organism: Desulfosarcina alkanivorans. Proteins placed by automatic annotation (unreviewed entries).

Sub-pathway: sn-glycerol 3-phosphate from glycerol
Step 1 of 1: glycerol kinase (EC 2.7.1.30). Genes: glpK (DSCA_41910, A0A5K7YTA9)
  glycerol + ATP = sn-glycerol 3-phosphate + ADP + H(+) [RHEA:21644]

Pathway: glycerol degradation via glycerol kinase pathway (polyol metabolism) in Desulfosarcina alkanivorans.
